Organism: Xylophilus ampelinus. Proteins placed by automatic annotation (unreviewed entries).

Member: molybdopterin synthase (EC 2.8.1.12). Genes: DFQ15_103239 (A0A318SPR5)
  2 [molybdopterin-synthase sulfur-carrier protein]-C-terminal-Gly-aminoethanethioate + cyclic pyranopterin phosphate + H2O = molybdopterin + 2 [molybdopterin-synthase sulfur-carrier protein]-C-terminal Gly-Gly + 2 H(+) [RHEA:26333]
Member: molybdopterin adenylyltransferase (EC 2.7.7.75). Genes: DFQ15_11526 (A0A318SS51)
  molybdopterin + ATP + H(+) = adenylyl-molybdopterin + diphosphate [RHEA:31331]
Member: molybdopterin molybdotransferase (EC 2.10.1.1). Genes: DFQ15_103237 (A0A318SWR8)
  adenylyl-molybdopterin + molybdate = Mo-molybdopterin + AMP + H(+) [RHEA:35047]
Member: GTP 3',8-cyclase (EC 4.1.99.22). Genes: moaA (DFQ15_10262, A0A318SPI9)
  GTP + AH2 + S-adenosyl-L-methionine = (8S)-3',8-cyclo-7,8-dihydroguanosine 5'-triphosphate + 5'-deoxyadenosine + L-methionine + A + H(+) [RHEA:49576]
Member: cyclic pyranopterin monophosphate synthase (EC 4.6.1.17). Genes: moaC (DFQ15_104135, A0A318SKJ3)
  (8S)-3',8-cyclo-7,8-dihydroguanosine 5'-triphosphate = cyclic pyranopterin phosphate + diphosphate [RHEA:49580]

Pathway: molybdopterin biosynthesis (cofactor biosynthesis) in Xylophilus ampelinus.
